Other types of O-glycan biosynthesis - Nonomuraea fuscirosea
KEGG pathway nfs00514
Organism: Nonomuraea fuscirosea (Prokaryotes > Bacteria > Actinomycetota > Nonomuraea)
Projected from a reference pathway through KEGG orthologs, so not all of it need apply to this organism.
Class: Metabolism > Glycan biosynthesis and metabolism

## Reactions
  Dolichyl phosphate D-mannose + [Protein]-L-serine <=> Dolichyl phosphate + G13027 (R07620, EC 2.4.1.109). Catalysed by dolichyl-phosphate-mannose-protein mannosyltransferase: OIE67_53790, OIE67_53800.
